Methylglyoxal Metabolism in Moraxella cuniculi DSM 21768
Subsystem of EMBL GEMs Moraxella cuniculi DSM 21768, a genome-scale metabolic model of Moraxella cuniculi DSM 21768. It holds 4 reactions and 3 genes.
The model file names no subsystems; reactions are grouped by the subsystem or pathway that their identifiers have in BiGG, VMH, KEGG or MetaCyc, so a group may be only a fragment of its pathway.

1. Methylglyoxal synthase (MGSA), EC 4.2.3.3
   Dihydroxyacetone phosphate → Methylglyoxal + Phosphate  (cytosol)
   Genes: none (spontaneous)

2. L-Lactaldehyde:NADP+ 1-oxidoreductase (LALDO3), EC 1.2.1.49
   H+ + Methylglyoxal + NADPH → L-Lactaldehyde + NADP+  (cytosol)

3. Lactoylglutathione lyase (LGTHL), EC 4.4.1.5
   Reduced glutathione + Methylglyoxal → (R)-S-Lactoylglutathione  (cytosol)
   Genes: WP_076554836.1 or WP_078309978.1

4. Hydroxyacylglutathione hydrolase (GLYOX), EC 3.1.2.6
   H2O + (R)-S-Lactoylglutathione → Reduced glutathione + H+ + D-Lactate  (cytosol)
   Genes: WP_076555191.1